Organism: Mus musculus (translated from human by orthology)

Regulation collected from pathway and interaction resources:
1. Akt1 (RAC-alpha serine/threonine-protein kinase) activates [this gene product] [PhosphoSite, SIGNOR, iPTMnet; PMID 26523394]
2. Cdk1 (Cyclin-dependent kinase 1) acts on [this gene product] [HPRD, PhosphoSite, iPTMnet; PMID 26523394]
3. Myc (Myc proto-oncogene protein) activates [this gene product] [SPIKE; PMID 17093053]
4. Phosphorylation at Thr235 by Cdk1 [HPRD, PhosphoSite]
5. Phosphorylation at Ser432 by Akt1 [PhosphoSite, SIGNOR; PMID 26523394]
6. Binding partners, no direction known: Ubb [HINT, InnateDB; PMID 27428775, 35477760, 24816145]

Target: Usp14
Identifier: Q9JMA1
Protein name: Ubiquitin carboxyl-terminal hydrolase 14